Organism: Fraxinus excelsior (European ash)

Inferred computationally, by protein orthology, from the curated rice pathway; names of forms and residue numbers follow that pathway's proteins.

Steps in order:

Step 1: glutamate-1-semialdehyde 2,1-aminomutase
Inputs: glutamate-1-semialdehyde
Outputs: 5-amino-levulinate
Compartment: plastid stroma
Catalysed by: FRAEX38873_v2_000139970, glutamate-1-semialdehyde 2,1-aminomutase activity (EC 5.4.3.8)
Where:
  glutamate-1-semialdehyde = (S)-4-amino-5-oxopentanoic acid
  5-amino-levulinate = 5-ammoniolevulinate
Next: step 2

Step 2: porphobilinogen synthase
Inputs: 2 5-amino-levulinate
Outputs: PBG + 2 H2O
Compartment: plastid stroma
Catalysed by: FRAEX38873_v2_000235000, porphobilinogen synthase activity (EC 4.2.1.24)
Where:
  PBG = porphobilinogen(1-)
Next: step 3

Step 3: hydroxymethylbilane synthase
Inputs: 4 PBG + H2O
Outputs: 4 NH3 + HMBL
Compartment: plastid stroma
Catalysed by: Homologues of hydroxymethylbilane synthase (LOC_OS02G07230.1), hydroxymethylbilane synthase activity (EC 2.5.1.61)
Where:
  HMBL = preuroporphyrinogen(8-)
  Homologues of hydroxymethylbilane synthase (LOC_OS02G07230.1) = any of FRAEX38873_v2_000010030, FRAEX38873_v2_000032340
Next: step 4

Step 4: uroporphyrinogen-III synthase
Inputs: HMBL
Outputs: H2O + uroporphyrinogen-III
Compartment: plastid stroma
Catalysed by: Homologues of uroporphyrinogen-III synthase (LOC_OS03G08730.1), uroporphyrinogen-III synthase activity (EC 4.2.1.75)
Where:
  Homologues of uroporphyrinogen-III synthase (LOC_OS03G08730.1) = any of FRAEX38873_v2_000049100, FRAEX38873_v2_000276340

Members (6): FRAEX38873_v2_000010030, FRAEX38873_v2_000032340, FRAEX38873_v2_000049100, FRAEX38873_v2_000139970, FRAEX38873_v2_000235000, FRAEX38873_v2_000276340

Pathway: Tetrapyrrole biosynthesis I
Plant Reactome R-FEX-4827054; GO: tetrapyrrole biosynthetic process (GO:0033014)

Parent pathway: Cofactor biosyntheses